# RNA biosynthesis > transcriptional regulation > C2C2 transcription factor superfamily > transcription factor (YABBY)

Organism: Cenchrus purpureus
Source: MapMan bin assignment (PLAZA 5.0)

Genes assigned to this bin (21):
- GWHGAORA006566
- GWHGAORA010106
- GWHGAORA010125
- GWHGAORA014659
- GWHGAORA018564
- GWHGAORA018603
- GWHGAORA019012
- GWHGAORA022065
- GWHGAORA024643
- GWHGAORA026731
- GWHGAORA034567
- GWHGAORA046717
- GWHGAORA049209
- GWHGAORA049264
- GWHGAORA051604
- GWHGAORA052052
- GWHGAORA055061
- GWHGAORA060004
- GWHGAORA062448
- GWHGAORA062461
- GWHGAORA064401

Identifier: 15.5.1.4
Parent bin: RNA biosynthesis > transcriptional regulation > C2C2 transcription factor superfamily
